UMP biosynthesis via salvage pathway in Metallosphaera sedula

Class: Pyrimidine metabolism. Proteins placed by automatic annotation (unreviewed entries).

Sub-pathway: UMP from uracil
Step 1 of 1: uracil phosphoribosyltransferase (EC 2.4.2.9). Genes: upp (DFR88_06560, A0A4D8SEY2)
  UMP + diphosphate = 5-phospho-alpha-D-ribose 1-diphosphate + uracil [RHEA:13017]
